FAD biosynthesis in Arcobacter acticola

Class: Cofactor biosynthesis. Proteins placed by automatic annotation (unreviewed entries).

Sub-pathway: FAD from FMN
Step 1 of 1: FAD synthase (EC 2.7.7.2); riboflavin kinase (EC 2.7.1.26). Genes: ribF (AACT_2417, A0A6M8EYB0)
  FMN + ATP + H(+) = FAD + diphosphate [RHEA:17237]
  riboflavin + ATP = FMN + ADP + H(+) [RHEA:14357]
